Organism: Desulforhopalus singaporensis. Proteins placed by automatic annotation (unreviewed entries).

Sub-pathway: phenylpyruvate from prephenate
Step 1 of 1: prephenate dehydratase (EC 4.2.1.51). Genes: SAMN05660330_02572 (A0A1H0S7I9)
  prephenate + H(+) = 3-phenylpyruvate + CO2 + H2O [RHEA:21648]
Step 1 of 1: prephenate dehydratase (EC 4.2.1.51); chorismate mutase (EC 5.4.99.5). Genes: SAMN05660330_02009 (A0A1H0QLI9)
  prephenate + H(+) = 3-phenylpyruvate + CO2 + H2O [RHEA:21648]
  chorismate = prephenate [RHEA:13897]

Not placed at a step:
Member: prephenate dehydrogenase (EC 1.3.1.12). Genes: SAMN05660330_01971 (A0A1H0QHM5)
  prephenate + NAD(+) = 3-(4-hydroxyphenyl)pyruvate + CO2 + NADH [RHEA:13869]

Pathway: L-phenylalanine biosynthesis (amino-acid biosynthesis) in Desulforhopalus singaporensis.
